A KEGG organism pathway
Organism: Orcinus orca (killer whale) (Eukaryotes > Animals > Mammals > Artiodactyla)
Projected from a reference pathway through KEGG orthologs, so not all of it need apply to this organism.

[Genes]
- ADA (101289326): adenosine deaminase isoform X3 [K01488; EC 3.5.4.4]
- CD40 (101278975): tumor necrosis factor receptor superfamily member 5 isoform X2 [K03160]
- CD40LG (101274859): CD40 ligand [K03161]
- UNG (101272389): uracil-DNA glycosylase [K03648; EC 3.2.2.27]
- IL2RG (101286718): cytokine receptor common subunit gamma isoform X1 [K05070]
- IL7R (101275057): interleukin-7 receptor subunit alpha [K05072]
- TNFRSF13B (101271339): tumor necrosis factor receptor superfamily member 13B isoform X2 [K05150]
- TNFRSF13C (101276202): tumor necrosis factor receptor superfamily member 13C isoform X2 [K05151]
- TAP1 (101289708): antigen peptide transporter 1 [K05653; EC 7.4.2.14]
- TAP2 (101290371): antigen peptide transporter 2 [K05654; EC 7.4.2.14]
- LCK (101271418): tyrosine-protein kinase Lck [K05856; EC 2.7.10.2]
- 101279567: T-cell surface glycoprotein CD3 delta chain [K06450]
- 101279986: T-cell surface glycoprotein CD3 epsilon chain [K06451]
- CD4 (101285114): T-cell surface glycoprotein CD4 [K06454]
- CD8A (101285165): T-cell surface glycoprotein CD8 alpha chain isoform X1 [K06458]
- CD8B (101284904): T-cell surface glycoprotein CD8 beta chain [K06459]
- CD19 (101270864): B-lymphocyte antigen CD19 isoform X1 [K06465]
- PTPRC (101279121): receptor-type tyrosine-protein phosphatase C isoform X1 [K06478; EC 3.1.3.48]
- CD79A (101279305): B-cell antigen receptor complex-associated protein alpha chain isoform X2 [K06506]
- ICOS (101273156): inducible T-cell costimulator [K06713]
- IKBKG (101272428): NF-kappa-B essential modulator isoform X1 [K07210]
- 101286910: tyrosine-protein kinase ZAP-70 isoform X1 [K07360; EC 2.7.10.2]
- BTK (101282522): tyrosine-protein kinase BTK isoform X2 [K07370; EC 2.7.10.2]
- BLNK (101286693): B-cell linker protein isoform X2 [K07371]
- CIITA (101290378): MHC class II transactivator isoform X1 [K08060; EC 2.7.11.1]
- RFX5 (101278537): DNA-binding protein RFX5 isoform X3 [K08061]
- RFXANK (101269571): DNA-binding protein RFXANK isoform X1 [K08062]
- RFXAP (101287764): regulatory factor X-associated protein [K08063]
- AIRE (101285753): autoimmune regulator [K10603]
- RAG1 (101277792): V(D)J recombination-activating protein 1 [K10628; EC 2.3.2.27]
- DCLRE1C (101279838): DNA cross-link repair 1C protein [K10887; EC 3.1.-.-]
- RAG2 (101278031): V(D)J recombination-activating protein 2 [K10988]
- AICDA (101285289): single-stranded DNA cytosine deaminase [K10989; EC 3.5.4.38]
- JAK3 (101283171): tyrosine-protein kinase JAK3 [K11218; EC 2.7.10.2]
- ORAI1 (101279655): calcium release-activated calcium channel protein 1 [K16056]

The pathway described above: Primary immunodeficiency - Orcinus orca (killer whale)
KEGG pathway oor05340
Class: Human Diseases > Immune disease
